MapMan bin: Secondary metabolism > phenolics > flavonoid biosynthesis > chalcones > chalcone synthase activity
Species: Avicennia marina
Database: MapMan bin assignment (PLAZA 5.0)
Identifier: 9.2.2.2.1
Parent bin: Secondary metabolism > phenolics > flavonoid biosynthesis > chalcones
Child terms with annotated genes: Secondary metabolism > phenolics > flavonoid biosynthesis > chalcones > chalcone synthase activity > chalcone synthase (CHS) (3); Secondary metabolism > phenolics > flavonoid biosynthesis > chalcones > chalcone synthase activity > regulatory substrate adaptor of SCF ubiquitin ligase (KFB-CHS) (2)

Secondary metabolism > phenolics > flavonoid biosynthesis > chalcones > chalcone synthase activity > chalcone synthase (CHS) (3):
MSTRG.21951, MSTRG.9831, MSTRG.4210

Secondary metabolism > phenolics > flavonoid biosynthesis > chalcones > chalcone synthase activity > regulatory substrate adaptor of SCF ubiquitin ligase (KFB-CHS) (2):
MSTRG.2405 MSTRG.7910
